L-homocysteine biosynthesis in Daphoenositta chrysoptera

Class: Amino-acid biosynthesis. Proteins placed by automatic annotation (unreviewed entries).

Sub-pathway: L-homocysteine from S-adenosyl-L-homocysteine
Step 1 of 1: adenosylhomocysteinase (EC 3.13.2.1). Genes: Ahcyb (DAPCHR_R02775, A0A7K6F3L7), Ahcyl2 (DAPCHR_R10080, A0A7K6FWK7)
  S-adenosyl-L-homocysteine + H2O = L-homocysteine + adenosine [RHEA:21708]
